Methionine Metabolism in Paraburkholderia megapolitana LMG 23650
Subsystem of EMBL GEMs Paraburkholderia megapolitana LMG 23650, a genome-scale metabolic model of Paraburkholderia megapolitana LMG 23650. It holds 16 reactions and 17 genes.
The model file names no subsystems; reactions are grouped by the subsystem or pathway that their identifiers have in BiGG, VMH, KEGG or MetaCyc, so a group may be only a fragment of its pathway.

reaction | equation | compartment | EC | gene rule | PMID
Cystathionine b-lyase | L-Cystathionine + H2O -> L-Homocysteine + Ammonium + Pyruvate | cytosol | 4.4.1.8 | WP_091008960.1 or WP_091016500.1 or WP_091020116.1 | -
Adenosylhomocysteinase | S-Adenosyl-L-homocysteine + H2O <-> Adenosine + L-Homocysteine | cytosol | 3.3.1.1 | WP_091017352.1 | -
Methionine synthase | 5-Methyltetrahydrofolate + L-Homocysteine -> H+ + L-Methionine + 5,6,7,8-Tetrahydrofolate | cytosol | 2.1.1.13 | WP_091009333.1 or WP_091011335.1 | -
Methionine adenosyltransferase | ATP + H2O + L-Methionine -> S-Adenosyl-L-methionine + Phosphate + Diphosphate | cytosol | 2.5.1.6 | WP_091019449.1 | -
Cytosine 5 methyltransferase | S-Adenosyl-L-methionine + Cytosine <-> S-Adenosyl-L-homocysteine + H+ + 5-Methylcytosine | cytosol | 2.1.1.37 | - | -
S-adenosylhomocysteine nucleosidase | S-Adenosyl-L-homocysteine + H2O -> Adenine + S-Ribosyl-L-homocysteine | cytosol | 3.2.2.9 | WP_091020078.1 | -
Methionine g lyase | H2O + L-Methionine -> 2-Oxobutanoate + Ammonium + Methanethiol | cytosol | 4.4.1.11 | WP_091015455.1 | -
Methionine oxidation (spontaneous) | Hydrogen peroxide + L-Methionine -> H2O + L-Methionine Sulfoxide | cytosol | - | none (spontaneous) | -
L-methionine-S-oxide reductase | L-Methionine Sulfoxide + Reduced thioredoxin -> H2O + L-Methionine + Oxidized thioredoxin | cytosol | 1.8.4.14 | WP_091010299.1 or WP_091011183.1 or (WP_091010299.1 and WP_091016446.1) | -
Methionine oxidation 2 (spontaneous) | Hydrogen peroxide + L-Methionine -> H2O + L-methionine-R-sulfoxide | cytosol | - | none (spontaneous) | -
L-methionine-R-sulfoxide reductase | L-methionine-R-sulfoxide + Reduced thioredoxin -> H2O + L-Methionine + Oxidized thioredoxin | cytosol | 1.8.4.14 | WP_091010299.1 or WP_091010303.1 or (WP_091016446.1 and WP_091016647.1) | -
METS | 5-Methyltetrahydrofolate + L-Homocysteine -> L-Methionine + 5,6,7,8-Tetrahydrofolate | cytosol | 2.1.1.13 | WP_091009333.1 or WP_091011335.1 | -
Homoserine O trans acetylase | Acetyl-CoA + L-Homoserine <-> Coenzyme A + O Acetyl L homoserine | cytosol | 2.3.1.31 | WP_091012827.1 or WP_091020116.1 or (WP_091019414.1 and WP_091019416.1) | -
O acetylhomoserine  thiol  lyase | Hydrogen sulfide + O Acetyl L homoserine -> Acetate + H+ + L-Homocysteine | cytosol | 2.5.1.49 | WP_091020116.1 | -
Homoserine O-succinyltransferase | L-Homoserine + Succinyl-CoA -> Coenzyme A + O-Succinyl-L-homoserine | cytosol | 2.3.1.46 | - | -
O-succinylhomoserine lyase (H2S) | Hydrogen sulfide + O-Succinyl-L-homoserine -> H+ + L-Homocysteine + Succinate | cytosol | 2.5.1.48 | WP_091020116.1 | -